A KEGG organism pathway
Organism: Apodemus sylvaticus (European woodmouse) (Eukaryotes > Animals > Mammals > Rodents)
Genes are placed on KEGG's reference pathway by orthology. The organism may not use every step.

Reactions:
- Succinate + Quinone => Fumarate + Hydroquinone. Quinone + Succinate <=> Hydroquinone + Fumarate (R02164, EC 1.3.5.1). Catalysed by succinate dehydrogenase (ubiquinone) flavoprotein subunit: Sdha (127666597); succinate dehydrogenase (ubiquinone) iron-sulfur subunit: Sdhb (127681553); succinate dehydrogenase (ubiquinone) cytochrome b560 subunit: Sdhc (127697324); succinate dehydrogenase (ubiquinone) membrane anchor subunit: Sdhd (127689099).
- Ubiquinone + NADH + H+ => Ubiquinol + NAD+. Ubiquinone + NADH + H+ + 4 H+ <=> Ubiquinol + NAD+ + 4 H+ (R11945, EC 7.1.1.2). Catalysed by NADH dehydrogenase (ubiquinone) Fe-S protein 1: Ndufs1 (127692206); NADH dehydrogenase (ubiquinone) Fe-S protein 2: Ndufs2 (127697008); NADH dehydrogenase (ubiquinone) Fe-S protein 3: Ndufs3 (127685598); NADH dehydrogenase (ubiquinone) Fe-S protein 7: Ndufs7 (127670374); NADH dehydrogenase (ubiquinone) Fe-S protein 8: Ndufs8 (127693297); NADH dehydrogenase (ubiquinone) flavoprotein 1: Ndufv1 (127693152); NADH dehydrogenase (ubiquinone) flavoprotein 2: Ndufv2 (127692884).
- Ubiquinone + Succinate <=> Ubiquinol + Fumarate (R13223, EC 1.3.5.1). Catalysed by succinate dehydrogenase (ubiquinone) flavoprotein subunit: Sdha; succinate dehydrogenase (ubiquinone) iron-sulfur subunit: Sdhb.

Other genes on the map:
- 127664812: ubiquinol-cytochrome c reductase iron-sulfur subunit [K00411; EC 7.1.1.8]
- 127667466: ubiquinol-cytochrome c reductase cytochrome c1 subunit [K00413]
- 127688515: ubiquinol-cytochrome c reductase core subunit 1 [K00414]
- 127697164: ubiquinol-cytochrome c reductase core subunit 2 [K00415]
- 127681109: ubiquinol-cytochrome c reductase subunit 6 [K00416]
- 127696553: ubiquinol-cytochrome c reductase subunit 9 [K00419]
- 127670483: ubiquinol-cytochrome c reductase subunit 10 [K00420]
- Ppa1 (127669693): inorganic pyrophosphatase [K01507; EC 3.6.1.1]
- Ppa2 (127682674): inorganic pyrophosphatase [K01507; EC 3.6.1.1]
- Atp4a (127682822): H+/K+-exchanging ATPase subunit alpha [K01542; EC 7.2.2.19]
- Atp4b (127668582): H+/K+-exchanging ATPase subunit beta [K01543; EC 7.2.2.19]
- Atp12a (127690940): non-gastric H+/K+-exchanging ATPase [K01544; EC 7.2.2.19]
- Atp5pb (127682846): F-type H+-transporting ATPase subunit b [K02127]
- 127677240: F-type H+-transporting ATPase subunit c [K02128]
- Atp5mc3 (127685476): F-type H+-transporting ATPase subunit c [K02128]
- 127688038: F-type H+-transporting ATPase subunit c [K02128]
- Atp5mc1 (127694997): F-type H+-transporting ATPase subunit c [K02128]
- 127688976: ATP synthase subunit e, mitochondrial-like [K02129]
- Atp5mf (127672409): F-type H+-transporting ATPase subunit f [K02130]
- 127680670: F-type H+-transporting ATPase subunit f [K02130]
- Atp5pf (127665550): F-type H+-transporting ATPase subunit 6 [K02131]
- Atp5f1a (127663778): F-type H+-transporting ATPase subunit alpha [K02132]
- Atp5f1b (127670459): F-type H+-transporting ATPase subunit beta [K02133; EC 7.1.2.2]
- Atp5f1d (127670366): F-type H+-transporting ATPase subunit delta [K02134]
- Atp5f1e (127686346): F-type H+-transporting ATPase subunit epsilon [K02135]
- Atp5f1c (127664997): F-type H+-transporting ATPase subunit gamma [K02136]
- Atp5po (127665963): F-type H+-transporting ATPase subunit O [K02137]
- Atp5pd (127694023): F-type H+-transporting ATPase subunit d [K02138]
- Atp5mgl (127667231): F-type H+-transporting ATPase subunit g [K02140]
- Atp5mg (127689159): F-type H+-transporting ATPase subunit g [K02140]
- Atp6v1h (127680505): V-type H+-transporting ATPase subunit H [K02144]
- Atp6v1a (127666342): V-type H+-transporting ATPase subunit A [K02145; EC 7.1.2.2]
- Atp6v0d1 (127671528): V-type H+-transporting ATPase subunit d [K02146]
- Atp6v0d2 (127679836): V-type H+-transporting ATPase subunit d [K02146]
- Atp6v1b2 (127668932): (RefSeq) V-type proton ATPase subunit B, brain isoform [K02147]
- Atp6v1b1 (127678846): (RefSeq) V-type proton ATPase subunit B, kidney isoform [K02147]
- Atp6v1c1 (127667513): V-type H+-transporting ATPase subunit C [K02148]
- Atp6v1c2 (127687449): V-type H+-transporting ATPase subunit C [K02148]
- Atp6v1d (127687203): V-type H+-transporting ATPase subunit D [K02149]
- Atp6v1e1 (127679135): V-type H+-transporting ATPase subunit E [K02150]
- Atp6v1e2 (127686767): V-type H+-transporting ATPase subunit E [K02150]
- Atp6v1f (127678417): V-type H+-transporting ATPase subunit F [K02151]
- Atp6v1g2 (127669927): V-type H+-transporting ATPase subunit G [K02152]
- Atp6v1g1 (127680869): V-type H+-transporting ATPase subunit G [K02152]
- Atp6v1g3 (127697509): V-type H+-transporting ATPase subunit G [K02152]
- Atp6v0e2 (127677433): V-type H+-transporting ATPase subunit e [K02153]
- Atp6v0e1 (127694152): V-type H+-transporting ATPase subunit e [K02153]
- Atp6v0a2 (127672415): (RefSeq) V-type proton ATPase 116 kDa subunit a 2 [K02154]
- Atp6v0a4 (127677387): (RefSeq) V-type proton ATPase 116 kDa subunit a 4 isoform X1 [K02154]
- Tcirg1 (127693261): (RefSeq) V-type proton ATPase 116 kDa subunit a 3 [K02154]
- Atp6v0a1 (127695497): (RefSeq) V-type proton ATPase 116 kDa subunit a 1 isoform X1 [K02154]
- 127675296: V-type H+-transporting ATPase 16kDa proteolipid subunit [K02155]
- Atp6v0c (127694679): V-type H+-transporting ATPase 16kDa proteolipid subunit [K02155]
- 127694652: heme o synthase [K02257; EC 2.5.1.141]
- 127693232: cytochrome c oxidase assembly protein subunit 11 [K02258]
- Cox15 (127687122): heme a synthase [K02259; EC 1.17.99.9]
- 127665524: cytochrome c oxidase assembly protein subunit 17 [K02260]
- 127689007: cytochrome c oxidase subunit 5a [K02264]
- 127692860: cytochrome c oxidase subunit 5b [K02265]
- 127695476: cytochrome c oxidase subunit 6A2, mitochondrial isoform X1 [K02266]
- 127667381: cytochrome c oxidase subunit 6B1-like [K02267]
- 127683285: cytochrome c oxidase subunit 6B2 isoform X1 [K02267]
- 127666943: cytochrome c oxidase subunit 7C, mitochondrial [K02272]
- 127683588: cytochrome c oxidase subunit 7C, mitochondrial-like [K02272]
- 127686736: cytochrome c oxidase subunit 7C, mitochondrial [K02272]
- Atp6v0b (127681159): V-type H+-transporting ATPase 21kDa proteolipid subunit [K03661]
- Atp6ap1 (127674319): V-type H+-transporting ATPase S1 subunit [K03662]
- Ndufs4 (127666804): NADH dehydrogenase (ubiquinone) Fe-S protein 4 [K03937]
- Ndufs5 (127681237): NADH dehydrogenase (ubiquinone) Fe-S protein 5 [K03938]
- Ndufs6 (127666837): NADH dehydrogenase (ubiquinone) Fe-S protein 6 [K03939]
- Ndufv3 (127669591): NADH dehydrogenase (ubiquinone) flavoprotein 3 [K03944]
- Ndufa1 (127675348): NADH dehydrogenase (ubiquinone) 1 alpha subcomplex subunit 1 [K03945]
- Ndufa2 (127664230): NADH dehydrogenase (ubiquinone) 1 alpha subcomplex subunit 2 [K03946]
- Coxfa4l2 (127670967): NADH dehydrogenase (ubiquinone) 1 alpha subcomplex subunit 4 [K03948]
- Coxfa4 (127678360): NADH dehydrogenase (ubiquinone) 1 alpha subcomplex subunit 4 [K03948]
- Ndufa5 (127678391): NADH dehydrogenase (ubiquinone) 1 alpha subcomplex subunit 5 [K03949]
- Ndufa6 (127668216): NADH dehydrogenase (ubiquinone) 1 alpha subcomplex subunit 6 [K03950]
- Ndufa7 (127670899): NADH dehydrogenase (ubiquinone) 1 alpha subcomplex subunit 7 [K03951]
- Ndufa8 (127685297): NADH dehydrogenase (ubiquinone) 1 alpha subcomplex subunit 8 [K03952]
- Ndufa9 (127679229): NADH dehydrogenase (ubiquinone) 1 alpha subcomplex subunit 9 [K03953]
- Ndufa10 (127692513): NADH dehydrogenase (ubiquinone) 1 alpha subcomplex subunit 10 [K03954]
- Ndufab1 (127697036): NADH dehydrogenase (ubiquinone) 1 alpha/beta subcomplex 1, acyl-carrier protein [K03955]
- Ndufa11 (127692414): NADH dehydrogenase (ubiquinone) 1 alpha subcomplex subunit 11 [K03956]
- Ndufb1 (127687022): NADH dehydrogenase (ubiquinone) 1 beta subcomplex subunit 1 [K03957]
- Ndufb2 (127678505): NADH dehydrogenase (ubiquinone) 1 beta subcomplex subunit 2 [K03958]
- Ndufb3 (127692159): NADH dehydrogenase (ubiquinone) 1 beta subcomplex subunit 3 [K03959]
- 127664148: NADH dehydrogenase (ubiquinone) 1 beta subcomplex subunit 4 [K03960]
- Ndufb4 (127665814): NADH dehydrogenase (ubiquinone) 1 beta subcomplex subunit 4 [K03960]
- Ndufb5 (127683431): NADH dehydrogenase (ubiquinone) 1 beta subcomplex subunit 5 [K03961]
- Ndufb6 (127680645): NADH dehydrogenase (ubiquinone) 1 beta subcomplex subunit 6 [K03962]
- Ndufb7 (127671484): NADH dehydrogenase (ubiquinone) 1 beta subcomplex subunit 7 [K03963]
- Ndufb8 (127686980): NADH dehydrogenase (ubiquinone) 1 beta subcomplex subunit 8 [K03964]
- Ndufb9 (127667931): NADH dehydrogenase (ubiquinone) 1 beta subcomplex subunit 9 [K03965]
- Ndufb10 (127694052): NADH dehydrogenase (ubiquinone) 1 beta subcomplex subunit 10 [K03966]
- Ndufc1 (127683366): NADH dehydrogenase (ubiquinone) 1 subunit C1 [K03967]
- Ndufc2 (127665839): NADH dehydrogenase (ubiquinone) 1 subunit C2 [K03968]
- 127684206: cytochrome c, testis-specific [K08738]
- Ndufb11 (127674790): NADH dehydrogenase (ubiquinone) 1 beta subcomplex subunit 11 [K11351]
- Ndufa12 (127670946): NADH dehydrogenase (ubiquinone) 1 alpha subcomplex subunit 12 [K11352]
- 127680581: NADH dehydrogenase (ubiquinone) 1 alpha subcomplex subunit 12 [K11352]
- Ndufa13 (127668724): NADH dehydrogenase (ubiquinone) 1 alpha subcomplex subunit 13 [K11353]
- Lhpp (127694977): phospholysine phosphohistidine inorganic pyrophosphate phosphatase [K11725; EC 3.6.1.1, 3.1.3.-]

Name of this pathway: Oxidative phosphorylation - Apodemus sylvaticus (European woodmouse)
KEGG pathway asyl00190
Class: Metabolism > Energy metabolism

Modules complete in this genome:
- NADH dehydrogenase (ubiquinone) Fe-S protein/flavoprotein complex, mitochondria (M00143)
- NADH dehydrogenase (ubiquinone) 1 beta subcomplex (M00147)
- Succinate dehydrogenase (ubiquinone) (M00148)
- V-type ATPase, eukaryotes (M00160)
